# FBLN1
Organism: Macaca mulatta

Receptors in cell-cell communication lists:
- ITGB1: listed by ConnectomeDB2025; inferred from the human pair; PMID 2527614